Organism: Populus trichocarpa

Inferred computationally, by protein orthology, from the curated rice pathway; names of forms and residue numbers follow that pathway's proteins.

Steps in order:

(1) glutathione peroxidase
Reaction: H2O2 + 2 GSH -> GSSG + 2 H2O
Location: cytosol
Catalysed by: Glutathione peroxidase., glutathione peroxidase activity (EC 1.11.1.9)
Where:
  GSH = glutathionate(1-)
  GSSG = glutathione disulfide(2-)
  Glutathione peroxidase. = any of LOC7466277, Homologues of glutathione peroxidase (LOC_OS06G08670.1), Homologues of glutathione peroxidase domain containing protein (LOC_OS04G46960.1), LOC7491769
  Homologues of glutathione peroxidase (LOC_OS06G08670.1) = any of Potri.018G017500.v4.1, LOC7468695
  Homologues of glutathione peroxidase domain containing protein (LOC_OS04G46960.1) = any of LOC7479317, LOC7465857, LOC7472772
Next: step 2

(2) Glutathione-disulfide reductase
Reaction: GSSG + NADPH + H+ -> 2 GSH + NADP+
Location: cytosol
Catalysed by: Glutathione-disulfide reductase., glutathione-disulfide reductase (NADPH) activity (EC 1.8.1.7)
Where:
  Glutathione-disulfide reductase. = any of Homologues of glutathione-disulfide reductase (LOC_OS02G56850.1), LOC7462504
  Homologues of glutathione-disulfide reductase (LOC_OS02G56850.1) = any of LOC7496065, LOC7493204
Next: step 1

Participating genes (10): LOC7462504, LOC7465857, LOC7466277, LOC7468695, LOC7472772, LOC7479317, LOC7491769, LOC7493204, LOC7496065, Potri.018G017500.v4.1

Pathway: Glutathione redox reactions I
Plant Reactome R-PTI-1119437

Part of: Cofactor biosyntheses